Organism: Cryptococcus floricola. Proteins placed by automatic annotation (unreviewed entries).

Member: tRNA (guanine(46)-N(7))-methyltransferase (EC 2.1.1.33). Genes: TRM8 (B9479_006238, A0A5D3ATN3)
  guanosine(46) in tRNA + S-adenosyl-L-methionine = N(7)-methylguanosine(46) in tRNA + S-adenosyl-L-homocysteine [RHEA:42708]

Pathway: N(7)-methylguanine-tRNA biosynthesis (trna modification) in Cryptococcus floricola.
